Phosphatidylcholine biosynthesis in Acanthochromis polyacanthus

Class: Phospholipid metabolism. Proteins placed by automatic annotation (unreviewed entries).

Sub-pathway: phosphatidylcholine from phosphocholine
Step 1 of 2: choline-phosphate cytidylyltransferase (EC 2.7.7.15). Genes: ENSAPOG00000000138.1 (A0A3Q1F8V6), ENSAPOG00000007268.1 (A0A3Q1G458), ENSAPOG00000012593.1 (A0A3Q1GC73), ENSAPOG00000000665.1 (A0A3Q1GTN9)
  phosphocholine + CTP + H(+) = CDP-choline + diphosphate [RHEA:18997]

Not placed at a step:
Member: phosphatidylethanolamine N-methyltransferase (EC 2.1.1.17); phosphatidyl-N-methylethanolamine N-methyltransferase (EC 2.1.1.71). Genes: PEMT (A0A3Q1GAP1)
  a 1,2-diacyl-sn-glycero-3-phosphoethanolamine + S-adenosyl-L-methionine = a 1,2-diacyl-sn-glycero-3-phospho-N-methylethanolamine + S-adenosyl-L-homocysteine + H(+) [RHEA:11164]
  a 1,2-diacyl-sn-glycero-3-phospho-N,N-dimethylethanolamine + S-adenosyl-L-methionine = a 1,2-diacyl-sn-glycero-3-phosphocholine + S-adenosyl-L-homocysteine + H(+) [RHEA:32739]
  a 1,2-diacyl-sn-glycero-3-phospho-N-methylethanolamine + S-adenosyl-L-methionine = a 1,2-diacyl-sn-glycero-3-phospho-N,N-dimethylethanolamine + S-adenosyl-L-homocysteine + H(+) [RHEA:32735]
  1,2-di-(9Z,12Z-octadecadienoyl)-sn-glycero-3-phosphoethanolamine + S-adenosyl-L-methionine = 1,2-di-(9Z,12Z-octadecadienoyl)-sn-glycero-3-phospho-N-methylethanolamine + S-adenosyl-L-homocysteine + H(+) [RHEA:70739]
  1,2-di-(9Z-octadecenoyl)-sn-glycero-3-phosphoethanolamine + S-adenosyl-L-methionine = 1,2-di-(9Z-octadecenoyl)-sn-glycero-3-phospho-N-methylethanolamine + S-adenosyl-L-homocysteine + H(+) [RHEA:70619]
  1,2-di-(9Z,12Z-octadecadienoyl)-sn-glycero-3-phospho-N-methylethanolamine + S-adenosyl-L-methionine = 1,2-di-(9Z,12Z-octadecadienoyl)-sn-glycero-3-phospho-N,N-dimethylethanolamine + S-adenosyl-L-homocysteine + H(+) [RHEA:70743]
  1-hexadecanoyl-2-(4Z,7Z,10Z,13Z,16Z,19Z-docosahexaenoyl)-sn-glycero-3-phospho-N-methylethanolamine + S-adenosyl-L-methionine = 1-hexadecanoyl-2-(4Z,7Z,10Z,13Z,16Z,19Z-docosahexaenoyl)-sn-glycero-3-phospho-N,N-dimethylethanolamine + S-adenosyl-L-homocysteine + H(+) [RHEA:70767]
  1,2-di-(9Z,12Z-octadecadienoyl)-sn-glycero-3-phospho-N,N-dimethylethanolamine + S-adenosyl-L-methionine = 1,2-di-(9Z,12Z-octadecadienoyl)-sn-glycero-3-phosphocholine + S-adenosyl-L-homocysteine + H(+) [RHEA:70747]
  1,2-di-(9Z-octadecenoyl)-sn-glycero-3-phospho-N-methylethanolamine + S-adenosyl-L-methionine = 1,2-di-(9Z-octadecenoyl)-sn-glycero-3-phospho-N,N-dimethylethanolamine + S-adenosyl-L-homocysteine + H(+) [RHEA:46112]
  1-hexadecanoyl-2-(4Z,7Z,10Z,13Z,16Z,19Z-docosahexaenoyl)-sn-glycero-3-phosphoethanolamine + S-adenosyl-L-methionine = 1-hexadecanoyl-2-(4Z,7Z,10Z,13Z,16Z,19Z-docosahexaenoyl)-sn-glycero-3-phospho-N-methylethanolamine + S-adenosyl-L-homocysteine + H(+) [RHEA:70763]
  1,2-di-(9Z,12Z,15Z-octadecatrienoyl)-sn-glycero-3-phosphoethanolamine + S-adenosyl-L-methionine = 1,2-di-(9Z,12Z,15Z-octadecatrienoyl)-sn-glycero-3-phospho-N-methylethanolamine + S-adenosyl-L-homocysteine + H(+) [RHEA:70751]
  1,2-di-(9Z,12Z,15Z-octadecatrienoyl)-sn-glycero-3-phospho-N-methylethanolamine + S-adenosyl-L-methionine = 1,2-di-(9Z,12Z,15Z-octadecatrienoyl)-sn-glycero-3-phospho-N,N-dimethylethanolamine + S-adenosyl-L-homocysteine + H(+) [RHEA:70755]
  1,2-di-(9Z-octadecenoyl)-sn-glycero-3-phospho-N,N-dimethylethanolamine + S-adenosyl-L-methionine = 1,2-di-(9Z-octadecenoyl)-sn-glycero-3-phosphocholine + S-adenosyl-L-homocysteine + H(+) [RHEA:70623]
  1-hexadecanoyl-2-(4Z,7Z,10Z,13Z,16Z,19Z-docosahexaenoyl)-sn-glycero-3-phospho-N,N-dimethylethanolamine + S-adenosyl-L-methionine = 1-hexadecanoyl-2-(4Z,7Z,10Z,13Z,16Z,19Z-docosahexaenoyl)-sn-glycero-3-phosphocholine + S-adenosyl-L-homocysteine + H(+) [RHEA:70771]
  1,2-di-(9Z,12Z,15Z-octadecatrienoyl)-sn-glycero-3-phospho-N,N-dimethylethanolamine + S-adenosyl-L-methionine = 1,2-di-(9Z,12Z,15Z-octadecatrienoyl)-sn-glycero-3-phosphocholine + S-adenosyl-L-homocysteine + H(+) [RHEA:70759]
Member: phosphatidylethanolamine N-methyltransferase (EC 2.1.1.17); phosphatidyl-N-methylethanolamine N-methyltransferase (EC 2.1.1.71). Genes: PEMT (A0A3Q1G6W8)
  a 1,2-diacyl-sn-glycero-3-phosphoethanolamine + S-adenosyl-L-methionine = a 1,2-diacyl-sn-glycero-3-phospho-N-methylethanolamine + S-adenosyl-L-homocysteine + H(+) [RHEA:11164]
  a 1,2-diacyl-sn-glycero-3-phospho-N,N-dimethylethanolamine + S-adenosyl-L-methionine = a 1,2-diacyl-sn-glycero-3-phosphocholine + S-adenosyl-L-homocysteine + H(+) [RHEA:32739]
  a 1,2-diacyl-sn-glycero-3-phospho-N-methylethanolamine + S-adenosyl-L-methionine = a 1,2-diacyl-sn-glycero-3-phospho-N,N-dimethylethanolamine + S-adenosyl-L-homocysteine + H(+) [RHEA:32735]
  1,2-di-(9Z,12Z-octadecadienoyl)-sn-glycero-3-phospho-N,N-dimethylethanolamine + S-adenosyl-L-methionine = 1,2-di-(9Z,12Z-octadecadienoyl)-sn-glycero-3-phosphocholine + S-adenosyl-L-homocysteine + H(+) [RHEA:70747]
  1,2-di-(9Z,12Z-octadecadienoyl)-sn-glycero-3-phosphoethanolamine + S-adenosyl-L-methionine = 1,2-di-(9Z,12Z-octadecadienoyl)-sn-glycero-3-phospho-N-methylethanolamine + S-adenosyl-L-homocysteine + H(+) [RHEA:70739]
  1,2-di-(9Z,12Z,15Z-octadecatrienoyl)-sn-glycero-3-phospho-N,N-dimethylethanolamine + S-adenosyl-L-methionine = 1,2-di-(9Z,12Z,15Z-octadecatrienoyl)-sn-glycero-3-phosphocholine + S-adenosyl-L-homocysteine + H(+) [RHEA:70759]
  1-hexadecanoyl-2-(4Z,7Z,10Z,13Z,16Z,19Z-docosahexaenoyl)-sn-glycero-3-phospho-N-methylethanolamine + S-adenosyl-L-methionine = 1-hexadecanoyl-2-(4Z,7Z,10Z,13Z,16Z,19Z-docosahexaenoyl)-sn-glycero-3-phospho-N,N-dimethylethanolamine + S-adenosyl-L-homocysteine + H(+) [RHEA:70767]
  1,2-di-(9Z,12Z,15Z-octadecatrienoyl)-sn-glycero-3-phosphoethanolamine + S-adenosyl-L-methionine = 1,2-di-(9Z,12Z,15Z-octadecatrienoyl)-sn-glycero-3-phospho-N-methylethanolamine + S-adenosyl-L-homocysteine + H(+) [RHEA:70751]
  1-hexadecanoyl-2-(4Z,7Z,10Z,13Z,16Z,19Z-docosahexaenoyl)-sn-glycero-3-phosphoethanolamine + S-adenosyl-L-methionine = 1-hexadecanoyl-2-(4Z,7Z,10Z,13Z,16Z,19Z-docosahexaenoyl)-sn-glycero-3-phospho-N-methylethanolamine + S-adenosyl-L-homocysteine + H(+) [RHEA:70763]
  1-hexadecanoyl-2-(4Z,7Z,10Z,13Z,16Z,19Z-docosahexaenoyl)-sn-glycero-3-phospho-N,N-dimethylethanolamine + S-adenosyl-L-methionine = 1-hexadecanoyl-2-(4Z,7Z,10Z,13Z,16Z,19Z-docosahexaenoyl)-sn-glycero-3-phosphocholine + S-adenosyl-L-homocysteine + H(+) [RHEA:70771]
  1,2-di-(9Z-octadecenoyl)-sn-glycero-3-phospho-N-methylethanolamine + S-adenosyl-L-methionine = 1,2-di-(9Z-octadecenoyl)-sn-glycero-3-phospho-N,N-dimethylethanolamine + S-adenosyl-L-homocysteine + H(+) [RHEA:46112]
  1,2-di-(9Z-octadecenoyl)-sn-glycero-3-phosphoethanolamine + S-adenosyl-L-methionine = 1,2-di-(9Z-octadecenoyl)-sn-glycero-3-phospho-N-methylethanolamine + S-adenosyl-L-homocysteine + H(+) [RHEA:70619]
  1,2-di-(9Z,12Z,15Z-octadecatrienoyl)-sn-glycero-3-phospho-N-methylethanolamine + S-adenosyl-L-methionine = 1,2-di-(9Z,12Z,15Z-octadecatrienoyl)-sn-glycero-3-phospho-N,N-dimethylethanolamine + S-adenosyl-L-homocysteine + H(+) [RHEA:70755]
  1,2-di-(9Z-octadecenoyl)-sn-glycero-3-phospho-N,N-dimethylethanolamine + S-adenosyl-L-methionine = 1,2-di-(9Z-octadecenoyl)-sn-glycero-3-phosphocholine + S-adenosyl-L-homocysteine + H(+) [RHEA:70623]
  1,2-di-(9Z,12Z-octadecadienoyl)-sn-glycero-3-phospho-N-methylethanolamine + S-adenosyl-L-methionine = 1,2-di-(9Z,12Z-octadecadienoyl)-sn-glycero-3-phospho-N,N-dimethylethanolamine + S-adenosyl-L-homocysteine + H(+) [RHEA:70743]
Member: phosphatidylethanolamine N-methyltransferase (EC 2.1.1.17); phosphatidyl-N-methylethanolamine N-methyltransferase (EC 2.1.1.71). Genes: PEMT (A0A3Q1ELX3)
  a 1,2-diacyl-sn-glycero-3-phosphoethanolamine + S-adenosyl-L-methionine = a 1,2-diacyl-sn-glycero-3-phospho-N-methylethanolamine + S-adenosyl-L-homocysteine + H(+) [RHEA:11164]
  a 1,2-diacyl-sn-glycero-3-phospho-N,N-dimethylethanolamine + S-adenosyl-L-methionine = a 1,2-diacyl-sn-glycero-3-phosphocholine + S-adenosyl-L-homocysteine + H(+) [RHEA:32739]
  a 1,2-diacyl-sn-glycero-3-phospho-N-methylethanolamine + S-adenosyl-L-methionine = a 1,2-diacyl-sn-glycero-3-phospho-N,N-dimethylethanolamine + S-adenosyl-L-homocysteine + H(+) [RHEA:32735]
  1-hexadecanoyl-2-(4Z,7Z,10Z,13Z,16Z,19Z-docosahexaenoyl)-sn-glycero-3-phospho-N,N-dimethylethanolamine + S-adenosyl-L-methionine = 1-hexadecanoyl-2-(4Z,7Z,10Z,13Z,16Z,19Z-docosahexaenoyl)-sn-glycero-3-phosphocholine + S-adenosyl-L-homocysteine + H(+) [RHEA:70771]
  1,2-di-(9Z-octadecenoyl)-sn-glycero-3-phospho-N,N-dimethylethanolamine + S-adenosyl-L-methionine = 1,2-di-(9Z-octadecenoyl)-sn-glycero-3-phosphocholine + S-adenosyl-L-homocysteine + H(+) [RHEA:70623]
  1,2-di-(9Z,12Z,15Z-octadecatrienoyl)-sn-glycero-3-phospho-N-methylethanolamine + S-adenosyl-L-methionine = 1,2-di-(9Z,12Z,15Z-octadecatrienoyl)-sn-glycero-3-phospho-N,N-dimethylethanolamine + S-adenosyl-L-homocysteine + H(+) [RHEA:70755]
  1,2-di-(9Z,12Z,15Z-octadecatrienoyl)-sn-glycero-3-phosphoethanolamine + S-adenosyl-L-methionine = 1,2-di-(9Z,12Z,15Z-octadecatrienoyl)-sn-glycero-3-phospho-N-methylethanolamine + S-adenosyl-L-homocysteine + H(+) [RHEA:70751]
  1,2-di-(9Z-octadecenoyl)-sn-glycero-3-phosphoethanolamine + S-adenosyl-L-methionine = 1,2-di-(9Z-octadecenoyl)-sn-glycero-3-phospho-N-methylethanolamine + S-adenosyl-L-homocysteine + H(+) [RHEA:70619]
  1-hexadecanoyl-2-(4Z,7Z,10Z,13Z,16Z,19Z-docosahexaenoyl)-sn-glycero-3-phosphoethanolamine + S-adenosyl-L-methionine = 1-hexadecanoyl-2-(4Z,7Z,10Z,13Z,16Z,19Z-docosahexaenoyl)-sn-glycero-3-phospho-N-methylethanolamine + S-adenosyl-L-homocysteine + H(+) [RHEA:70763]
  1,2-di-(9Z,12Z-octadecadienoyl)-sn-glycero-3-phosphoethanolamine + S-adenosyl-L-methionine = 1,2-di-(9Z,12Z-octadecadienoyl)-sn-glycero-3-phospho-N-methylethanolamine + S-adenosyl-L-homocysteine + H(+) [RHEA:70739]
  1,2-di-(9Z,12Z-octadecadienoyl)-sn-glycero-3-phospho-N,N-dimethylethanolamine + S-adenosyl-L-methionine = 1,2-di-(9Z,12Z-octadecadienoyl)-sn-glycero-3-phosphocholine + S-adenosyl-L-homocysteine + H(+) [RHEA:70747]
  1,2-di-(9Z,12Z-octadecadienoyl)-sn-glycero-3-phospho-N-methylethanolamine + S-adenosyl-L-methionine = 1,2-di-(9Z,12Z-octadecadienoyl)-sn-glycero-3-phospho-N,N-dimethylethanolamine + S-adenosyl-L-homocysteine + H(+) [RHEA:70743]
  1-hexadecanoyl-2-(4Z,7Z,10Z,13Z,16Z,19Z-docosahexaenoyl)-sn-glycero-3-phospho-N-methylethanolamine + S-adenosyl-L-methionine = 1-hexadecanoyl-2-(4Z,7Z,10Z,13Z,16Z,19Z-docosahexaenoyl)-sn-glycero-3-phospho-N,N-dimethylethanolamine + S-adenosyl-L-homocysteine + H(+) [RHEA:70767]
  1,2-di-(9Z-octadecenoyl)-sn-glycero-3-phospho-N-methylethanolamine + S-adenosyl-L-methionine = 1,2-di-(9Z-octadecenoyl)-sn-glycero-3-phospho-N,N-dimethylethanolamine + S-adenosyl-L-homocysteine + H(+) [RHEA:46112]
  1,2-di-(9Z,12Z,15Z-octadecatrienoyl)-sn-glycero-3-phospho-N,N-dimethylethanolamine + S-adenosyl-L-methionine = 1,2-di-(9Z,12Z,15Z-octadecatrienoyl)-sn-glycero-3-phosphocholine + S-adenosyl-L-homocysteine + H(+) [RHEA:70759]
